16bestgem Fistulifera solaris: biotin-carboxyl carrier protein assembly
Organism: Fistulifera solaris
4 reactions and 31 genes.

1. Biotin holoenzyme synthetase (BIOTINLIG-RXN)
   a [biotin carboxyl-carrier protein]-L-lysine + biotin + ATP => diphosphate + AMP + a [biotin carboxyl-carrier protein]-N6-biotinyl-L-lysine + H+  (cytosol)
   Genes: (FisN_2Hh210 and FisN_2Lh210) or (FisN_29Lh040 and FisN_29Hh040) or (FisN_11Hh306 and FisN_11Lh306) or (FisN_11Lh230 and FisN_11Hh230)

2. RXN-7101
   2 a [biotin carboxyl-carrier protein]-N6-biotinyl-L-lysine => a [biotin carboxyl-carrier-protein dimer]-N6-biotinyl-L-lysine  (cytosol)

3. acetyl-CoA carboxylase / biotin carboxylase 1 (BIOTIN-CARBOXYL-RXN)
   hydrogencarbonate + a [biotin carboxyl-carrier-protein dimer]-N6-biotinyl-L-lysine + ATP => phosphate + a [carboxyl-carrier protein dimer]-N6-carboxybiotinyl-L-lysine + ADP + H+  (cytosol)
   Genes: (FisN_19Hh141 and FisN_19Lh141) or (FisN_25Hh031 and FisN_25Lh031) or (FisN_22Lh187 and FisN_22Hh187 and FisN_39Hh002 and FisN_39Lh002) or (FisN_3Hh479 and FisN_3Lh479) or (FisN_2Hu028 and FisN_2Lh013 and FisN_2Hh013) or (FisN_3Lh479 and FisN_3Hh479 and FisN_19Hh141 and FisN_19Lh141)

4. acetyl-CoA carboxylase / biotin carboxylase 1 (RXN0-5055)
   acetyl-CoA + a [carboxyl-carrier protein dimer]-N6-carboxybiotinyl-L-lysine => malonyl-CoA + a [biotin carboxyl-carrier-protein dimer]-N6-biotinyl-L-lysine  (cytosol)
   Genes: (FisN_19Hh141 and FisN_19Lh141) or (FisN_22Lh187 and FisN_22Hh187 and FisN_39Hh002 and FisN_39Lh002) or (FisN_3Hh479 and FisN_3Lh479) or (FisN_4Hh117 and FisN_4Lh117) or (FisN_37Hh012 and FisN_37Lh012) or (FisN_3Lh479 and FisN_3Hh479 and FisN_19Hh141 and FisN_19Lh141) or (FisN_15Lh062 and FisN_15Hh062) or (FisN_2Hh086 and FisN_2Lh086) or (FisN_3Lh371 and FisN_3Hh371)